A KEGG organism pathway
Organism: Myotis myotis (greater mouse-eared bat) (Eukaryotes > Animals > Mammals > Chiroptera)
Derived from the reference map by orthology, which does not show that the pathway is active here.

Reaction sequence 1 (genes listed for only part of it)
Step 1: [Protein]-L-serine + UDP-N-acetyl-D-galactosamine => Tn antigen. UDP-N-acetyl-D-galactosamine + [Protein]-L-serine <=> UDP + Tn antigen (R05907, EC 2.4.1.41). Catalysed by polypeptide N-acetylgalactosaminyltransferase: GALNT6 (118650905), GALNT8 (118651659), GALNT9 (118653017), GALNT17 (118656951), GALNT16 (118657184), GALNT10 (118657861), GALNT7 (118659006), GALNTL6 (118659030), GALNT3 (118661573), GALNT5 (118661853), GALNT13 (118662185), GALNT1 (118663519), GALNT18 (118664829), GALNT12 (118667265), GALNT15 (118668208), GALNT14 (118669475), 118675245, GALNT2 (118678800), GALNT11 (118679413), GALNTL5 (118679464).
Step 2: Tn antigen => Thomsen-Friedenreich antigen. UDP-D-galactose + Tn antigen <=> UDP + Thomsen-Friedenreich antigen (R05908, EC 2.4.1.122). Catalysed by glycoprotein-N-acetylgalactosamine 3-beta-galactosyltransferase: C1GALT1 (118666189); C1GALT1-specific chaperone 1: C1GALT1C1 (118653356).
Step 3: Thomsen-Friedenreich antigen => (Gal)1 (GalNAc)1 (GlcNAc)1 (Ser/Thr)1. UDP-N-acetyl-D-glucosamine + Thomsen-Friedenreich antigen <=> UDP + G00025 (R05912, EC 2.4.1.102). Catalysed by beta-1,3-galactosyl-O-glycosyl-glycoprotein beta-1,6-N-acetylglucosaminyltransferase: GCNT1 (118667441); N-acetylglucosaminyltransferase 3, mucin type: GCNT3 (118652978); beta-1,6-N-acetylglucosaminyltransferase 4: GCNT4 (118656808).
Step 4: From the product of step 1: Tn antigen => (GalNAc)1 (GlcNAc)1 (Ser/Thr)1. Reaction R05909. No gene is listed for this step.
Step 5: (GalNAc)1 (GlcNAc)1 (Ser/Thr)1 => (GalNAc)1 (GlcNAc)2 (Ser/Thr)1. UDP-N-acetyl-D-glucosamine + G00028 <=> UDP + G00029 (R05915, EC 2.4.1.148). Catalysed by N-acetylglucosaminyltransferase 3, mucin type: GCNT3.
Step 6: From the product of step 1: Tn antigen => (GalNAc)1 (GlcNAc)1 (Ser/Thr)1. UDP-N-acetyl-D-glucosamine + Tn antigen <=> UDP + G00031 (R05910, EC 2.4.1.102). Catalysed by beta-1,3-galactosyl-O-glycosyl-glycoprotein beta-1,6-N-acetylglucosaminyltransferase: GCNT1.

Further reactions
* Tn antigen => Sialyl-Tn antigen. CMP-N-acetylneuraminate + Tn antigen <=> CMP + Sialyl-Tn antigen (R05911, EC 2.4.3.3). Catalysed by alpha-N-acetylgalactosaminide alpha-2,6-sialyltransferase (sialyltransferase 7A): ST6GALNAC1 (118671255).
* Thomsen-Friedenreich antigen => Sialyl T antigen. CMP-N-acetylneuraminate + Thomsen-Friedenreich antigen <=> CMP + Sialyl T antigen (R05913, EC 2.4.3.4). Catalysed by beta-galactoside alpha-2,3-sialyltransferase (sialyltransferase 4A): ST3GAL1 (118670579); beta-galactoside alpha-2,3-sialyltransferase (sialyltransferase 4B): ST3GAL2 (118674323).
* Sialyl T antigen => (Gal)1 (GalNAc)1 (Neu5Ac)2 (Ser/Thr)1. CMP-N-acetylneuraminate + Sialyl T antigen <=> CMP + G00027 (R05914, EC 2.4.3.3, 2.4.3.7). Catalysed by N-acetylgalactosaminide alpha-2,6-sialyltransferase (sialyltransferase 7C): ST6GALNAC3 (118676600); N-acetylgalactosaminide alpha-2,6-sialyltransferase (sialyltransferase 7D): ST6GALNAC4 (118667025); alpha-N-acetylgalactosaminide alpha-2,6-sialyltransferase (sialyltransferase 7A): ST6GALNAC1; alpha-N-acetylgalactosaminide alpha-2,6-sialyltransferase (sialyltransferase 7B): 118669386, ST6GALNAC2 (118671256).
* Thomsen-Friedenreich antigen => (Gal)1 (GalNAc)1 (Neu5Ac)1 (Ser/Thr)1. CMP-N-acetylneuraminate + Thomsen-Friedenreich antigen <=> CMP + G10794 (R12704, EC 2.4.3.3). Catalysed by alpha-N-acetylgalactosaminide alpha-2,6-sialyltransferase (sialyltransferase 7A): ST6GALNAC1; alpha-N-acetylgalactosaminide alpha-2,6-sialyltransferase (sialyltransferase 7B): 118669386, ST6GALNAC2.
* Thomsen-Friedenreich antigen => (Gal)1 (GalNAc)1 (GlcNAc)1 (Ser/Thr)1. UDP-N-acetyl-D-glucosamine + Thomsen-Friedenreich antigen <=> UDP + G13153 (R12705). Catalysed by beta-1,3-N-acetylglucosaminyltransferase 3: B3GNT3 (118658722).
* (GalNAc)1 (GlcNAc)1 (Ser/Thr)1 => (Gal)1 (GalNAc)1 (GlcNAc)1 (Ser/Thr)1. UDP-D-galactose + G00031 <=> UDP + G00032 (R07628, EC 2.4.1.-). Catalysed by beta-1,4-galactosyltransferase 5: B4GALT5 (118663504).

Name of this pathway: Mucin type O-glycan biosynthesis - Myotis myotis (greater mouse-eared bat)
KEGG pathway mmyo00512
Class: Metabolism > Glycan biosynthesis and metabolism
